Thiamine metabolism in Citrobacter freundii FDAARGOS 61
Subsystem of AGORA2 Citrobacter freundii FDAARGOS 61, a genome-scale metabolic model of Citrobacter freundii FDAARGOS 61, version 2.01. It holds 9 reactions and 9 genes.

1. 4-amino-5-hydroxymethyl-2-methylpyrimidine synthetase
   5-amino-1-(5-phospho-D-ribosyl)imidazole + H2O -> 4-Amino-5-hydroxymethyl-2-methylpyrimidine + glycolaldehyde + 0.5 O2 + phosphate  (cytosol)
   Genes: Citrobacter_freundii_FDAARGOS_61__.RAST.CDS.792
   MetaNetX MNXR80464

2. hydroxymethylpyrimidine kinase (ATP), EC 2.7.1.49
   4-Amino-5-hydroxymethyl-2-methylpyrimidine + ATP -> 4-Amino-2-methyl-5-phosphomethylpyrimidine + ADP + H+  (cytosol)
   Genes: Citrobacter_freundii_FDAARGOS_61__.RAST.CDS.2810
   MetaNetX MNXR2985

3. phosphomethylpyrimidine kinase, EC 2.7.4.7
   4-Amino-2-methyl-5-phosphomethylpyrimidine + ATP -> 2-Methyl-4-amino-5-hydroxymethylpyrimidine diphosphate + ADP  (cytosol)
   Genes: Citrobacter_freundii_FDAARGOS_61__.RAST.CDS.2810
   MetaNetX MNXR69768

4. thiamine-phosphate diphosphorylase, EC 2.5.1.3
   2-Methyl-4-amino-5-hydroxymethylpyrimidine diphosphate + 4-Methyl-5-(2-phosphoethyl)-thiazole + H+ -> Diphosphate + Thiamin monophosphate  (cytosol)
   Genes: Citrobacter_freundii_FDAARGOS_61__.RAST.CDS.793
   MetaNetX MNXR55960

5. thiamine-phosphate kinase, EC 2.7.4.16
   ATP + Thiamin monophosphate -> ADP + Thiamine diphosphate  (cytosol)
   Genes: Citrobacter_freundii_FDAARGOS_61__.RAST.CDS.4785

6. 4-amino-2-methyl-5-phosphomethylpyrimidine synthetase
   5-amino-1-(5-phospho-D-ribosyl)imidazole + H2O + NAD+ -> 4-Amino-2-methyl-5-phosphomethylpyrimidine + 2 Formate + 3 H+ + NADH  (cytosol)
   MetaNetX MNXR68362

7. hydroxyethylthiazole kinase, EC 2.7.1.50
   4-Methyl-5-(2-hydroxyethyl)-thiazole + ATP -> 4-Methyl-5-(2-phosphoethyl)-thiazole + ADP + H+  (cytosol)
   Genes: Citrobacter_freundii_FDAARGOS_61__.RAST.CDS.2809
   MetaNetX MNXR2946

8. thiazole phosphate synthesis
   ATP + L-cysteine + 1-deoxy-D-xylulose 5-phosphate + L-tyrosine -> 4-Hydroxy-benzyl alcohol + 4-Methyl-5-(2-phosphoethyl)-thiazole + L-alanine + AMP + CO2 + H2O + H+ + Diphosphate  (cytosol)
   Genes: unknown genes and Citrobacter_freundii_FDAARGOS_61__.RAST.CDS.795 and Citrobacter_freundii_FDAARGOS_61__.RAST.CDS.796 and unknown gene and Citrobacter_freundii_FDAARGOS_61__.RAST.CDS.794
   MetaNetX MNXR69971

9. thiamine kinase, EC 2.7.1.89
   ATP + Thiamin -> ADP + H+ + Thiamin monophosphate  (cytosol)
   Genes: Citrobacter_freundii_FDAARGOS_61__.RAST.CDS.4023